Eubacteriales bacterium ADMFC1

Carbohydrate-active enzymes of this genome, by CAZy family (locus or protein name [GenBank protein]).
Taxonomy ID: 2831996
Lineage: cellular organisms; Bacteria; Bacillati; Bacillota; Clostridia; Eubacteriales; unclassified Eubacteriales
Glycoside Hydrolases (GH) in 9 proteins; GlycosylTransferases (GT) in 54 proteins; Carbohydrate Esterases (CE) in 5 proteins; Carbohydrate-Binding Modules (CBM) in 17 proteins

GH15 (1): ADMFC1_08450 [BFT86767.1]
GH18 (2): ADMFC1_25970 [BFT88519.1]; ADMFC1_21120 [BFT88034.1]
GH23 (2): ADMFC1_24040 [BFT88326.1]; ADMFC1_28920 [BFT88814.1]
GH57 (1): ADMFC1_32210 [BFT89143.1]
GH57+GT4 (1): ADMFC1_08330 [BFT86755.1]
GH133 (1): ADMFC1_17650 [BFT87687.1]
GHnc (1): ADMFC1_16210 [BFT87543.1]
GT2 (13): ADMFC1_20950 [BFT88017.1]; ADMFC1_04370 [BFT86359.1]; ADMFC1_27490 [BFT88671.1]; ADMFC1_20930 [BFT88015.1]; ADMFC1_19220 (fragment) [BFT87844.1]; ADMFC1_22760 [BFT88198.1]; ADMFC1_27470 [BFT88669.1]; ADMFC1_14180 [BFT87340.1]; ADMFC1_20740 [BFT87996.1]; ADMFC1_28350 [BFT88757.1]; ADMFC1_27460 [BFT88668.1]; ADMFC1_20920 [BFT88014.1]; ADMFC1_19980 [BFT87920.1]
GT2+GT4 (1): ADMFC1_21010 [BFT88023.1]
GT4 (9): ADMFC1_20570 [BFT87979.1]; ADMFC1_20700 [BFT87992.1]; ADMFC1_13360 (BshA) [BFT87258.1]; ADMFC1_27750 [BFT88697.1]; ADMFC1_14200 [BFT87342.1]; ADMFC1_20690 [BFT87991.1]; ADMFC1_22320 [BFT88154.1]; ADMFC1_32180 [BFT89140.1]; ADMFC1_10750 [BFT86997.1]
GT5 (2): ADMFC1_28020 (Glga_2) [BFT88724.1]; ADMFC1_28010 (Glga_1) [BFT88723.1]
GT26 (1): ADMFC1_20470 [BFT87969.1]
GT28 (3): ADMFC1_09860 [BFT86908.1]; ADMFC1_13000 (MurG) [BFT87222.1]; ADMFC1_28470 [BFT88769.1]
GT35 (2): ADMFC1_27310 (GlgP) [BFT88653.1]; ADMFC1_03390 [BFT86261.1]
GT51 (5): ADMFC1_13320 [BFT87254.1]; ADMFC1_12210 [BFT87143.1]; ADMFC1_08490 [BFT86771.1]; ADMFC1_13310 [BFT87253.1]; ADMFC1_09000 [BFT86822.1]
GT119 (5): ADMFC1_30220 [BFT88944.1]; ADMFC1_27150 [BFT88637.1]; ADMFC1_01340 (RodA) [BFT86056.1]; ADMFC1_13010 (SpovE) [BFT87223.1]; ADMFC1_12830 (FtsW) [BFT87205.1]
GT121 (1): ADMFC1_20590 [BFT87981.1]
GTnc (9): ADMFC1_20720 [BFT87994.1]; ADMFC1_04320 [BFT86354.1]; ADMFC1_09870 [BFT86909.1]; ADMFC1_26400 (PseG) [BFT88562.1]; ADMFC1_14160 [BFT87338.1]; ADMFC1_19790 (fragment) [BFT87901.1]; ADMFC1_22770 [BFT88199.1]; ADMFC1_28340 [BFT88756.1]; ADMFC1_20550 [BFT87977.1]
CE4 (3): ADMFC1_09290 [BFT86851.1]; ADMFC1_18060 [BFT87728.1]; ADMFC1_09650 [BFT86887.1]
CE4+GTnc (1): ADMFC1_19800 [BFT87902.1]
CE14 (1): ADMFC1_13370 (Bshb1) [BFT87259.1]
CBM32 (1): ADMFC1_26500 [BFT88572.1]
CBM50 (9): ADMFC1_09010 [BFT86823.1]; ADMFC1_27740 [BFT88696.1]; ADMFC1_18580 [BFT87780.1]; ADMFC1_00130 [BFT85935.1]; ADMFC1_32780 [BFT89200.1]; ADMFC1_06770 [BFT86599.1]; ADMFC1_06660 [BFT86588.1]; ADMFC1_04330 [BFT86355.1]; ADMFC1_21480 [BFT88070.1]
CBM50+CBM50 (2): ADMFC1_06350 [BFT86557.1]; ADMFC1_18840 [BFT87806.1]
CBM54 (3): ADMFC1_00100 [BFT85932.1]; ADMFC1_22250 [BFT88147.1]; ADMFC1_29410 [BFT88863.1]
CBM66 (1): ADMFC1_15010 [BFT87423.1]
CBMnc (1): ADMFC1_32170 [BFT89139.1]